Ubiquinone biosynthesis in Todus mexicanus

Class: Cofactor biosynthesis. Proteins placed by automatic annotation (unreviewed entries).

Member: 4-hydroxybenzoate polyprenyltransferase (EC 2.5.1.39). Genes: Ubiad1 (TODMEX_R06944, A0A851DP31)
  all-trans-decaprenyl diphosphate + 4-hydroxybenzoate = 4-hydroxy-3-(all-trans-decaprenyl)benzoate + diphosphate [RHEA:44564]
  menadiol + (2E,6E,10E)-geranylgeranyl diphosphate = menaquinol-4 + diphosphate [RHEA:74083]
